S-adenosyl-L-methionine biosynthesis in Tibeticola sediminis

Class: Amino-acid biosynthesis. Proteins placed by automatic annotation (unreviewed entries).

Sub-pathway: S-adenosyl-L-methionine from L-methionine
Step 1 of 1: methionine adenosyltransferase (EC 2.5.1.6). Genes: metK (EDC62_0890, A0A3N4V053)
  L-methionine + ATP + H2O = S-adenosyl-L-methionine + phosphate + diphosphate [RHEA:21080]
